EMBL GEMs Rhodohalobacter halophilus JZ3C29: Membrane Metabolism
Organism: Rhodohalobacter halophilus JZ3C29
10 reactions.
The model file names no subsystems; reactions are grouped by the subsystem or pathway that their identifiers have in BiGG, VMH, KEGG or MetaCyc, so a group may be only a fragment of its pathway.

1. FASm220
   3 H+ + (S)-Methylmalonyl-CoA + 2 NADPH + Arachidic acid -> CO2 + CoA + H2O + 2 NADP+ + Methyl behenic acid  (cytosol)

2. FASm240
   3 H+ + (S)-Methylmalonyl-CoA + 2 NADPH + Methyl behenic acid -> CO2 + CoA + H2O + 2 NADP+ + Dimethyl lignoceric acid  (cytosol)

3. FASm260
   3 H+ + (S)-Methylmalonyl-CoA + 2 NADPH + Dimethyl lignoceric acid -> CO2 + CoA + H2O + 2 NADP+ + Tri-methyl hexacosanoate  (cytosol)

4. FASm280
   3 H+ + (S)-Methylmalonyl-CoA + 2 NADPH + Tri-methyl hexacosanoate -> CO2 + CoA + H2O + 2 NADP+ + Tetra-methyl octacosanoate  (cytosol)

5. PDIMAS
   2 H+ + 2 Tetra-methyl octacosanoate + Phthiocerol A -> 2 H2O + Phthiocerol dimycocerosate A (Mtb)  (cytosol)

6. GGLUCT2
   5 L Glutamyl L alanine -> L-Alanine + 5-Oxoproline  (cytosol)

7. PREPTHS
   14 H+ + 2 Malonyl-CoA + 2 (S)-Methylmalonyl-CoA + 10 NADPH + Eicosanoyl-ACP (n-C20:0) -> 2 CO2 + 4 CoA + 5 H2O + 10 NADP+ + Phthiocerol precursor bound ACP  (cytosol)

8. PREPHACPH
   H2O + Phthiocerol precursor bound ACP -> Acyl carrier protein + H+ + Phthiocerol precursor  (cytosol)

9. PHTHDLS
   H+ + Phthiocerol precursor -> CO2 + Phthiodolone  (cytosol)

10. PHTHS
   S-Adenosyl-L-methionine + NADPH + Phthiodolone -> S-Adenosyl-L-homocysteine + NADP+ + Phthiocerol A  (cytosol)